Beta-alanine biosynthesis II

Organism: Oryza glumaepatula
Source: Plant Reactome R-OGU-1119445; GO: obsolete beta-alanine biosynthetic process via 3-hydroxypropionate (GO:0033395)

Inferred computationally, by protein orthology, from the curated rice pathway; names of forms and residue numbers follow that pathway's proteins.

Part of: Amino acid biosynthesis

Steps (the source gives no order; links and order are inferred where one step's product is used by another):

Reaction 1: FAD+propionyl-CoA->FADH2+Aacrylyl-CoA
Inputs: FAD + PROP-CoA
Outputs: FADH2 + acryloyl-CoA
Location: mitochondrial matrix
Catalyst: acyl-CoA dehydrogenase, oxidoreductase activity, acting on the CH-CH group of donors (EC 1.3)
Where:
  PROP-CoA = propionyl-CoA(4-)
  acyl-CoA dehydrogenase = any of OGLUM11G18700, OGLUM01G04220
Next: step 2

Reaction 2: acrylyl-CoA+H2O->3-hydroxypropionyl-CoA
Inputs: acryloyl-CoA + H2O
Outputs: 3-hydroxypropionyl-CoA
Location: mitochondrial matrix
Catalyst: OGLUM02G11860, enoyl-CoA hydratase activity (EC 4.2.1.17)
Where:
  3-hydroxypropionyl-CoA = 3-hydroxypropanoyl-CoA

Participating genes (3): OGLUM01G04220, OGLUM02G11860, OGLUM11G18700